Glycine, serine and threonine metabolism - Rossellomorea vietnamensis
KEGG pathway bvq00260
Organism: Rossellomorea vietnamensis (Prokaryotes > Bacteria > Bacilli > Rossellomorea)
Genes are placed on KEGG's reference pathway by orthology. The organism may not use every step.
Class: Metabolism > Amino acid metabolism

[Threonine biosynthesis, aspartate => homoserine => threonine (module M00018, complete in this genome)]
1. L-Aspartate => 4-Phospho-L-aspartate. ATP + L-Aspartate <=> ADP + 4-Phospho-L-aspartate (R00480, EC 2.7.2.4). Catalysed by aspartate kinase: dapG (FHE72_10085), FHE72_16245, FHE72_20170.
2. 4-Phospho-L-aspartate => L-Aspartate 4-semialdehyde. L-Aspartate 4-semialdehyde + Orthophosphate + NADP+ <=> 4-Phospho-L-aspartate + NADPH + H+ (R02291, EC 1.2.1.11). Catalysed by aspartate-semialdehyde dehydrogenase: asd (FHE72_10080).
3. L-Aspartate 4-semialdehyde <=> L-Homoserine. L-Homoserine + NAD+ <=> L-Aspartate 4-semialdehyde + NADH + H+ (R01773, EC 1.1.1.3). Catalysed by homoserine dehydrogenase: FHE72_02755. Alternatively: L-Homoserine + NADP+ <=> L-Aspartate 4-semialdehyde + NADPH + H+ (R01775, EC 1.1.1.3). Catalysed by homoserine dehydrogenase: FHE72_02755.
4. L-Homoserine => O-Phospho-L-homoserine. ATP + L-Homoserine <=> ADP + O-Phospho-L-homoserine (R01771, EC 2.7.1.39). Catalysed by homoserine kinase: FHE72_02765.
5. O-Phospho-L-homoserine => L-Threonine. O-Phospho-L-homoserine + H2O <=> L-Threonine + Orthophosphate (R01466, EC 4.2.3.1). Catalysed by threonine synthase: FHE72_02760.

[Serine biosynthesis, glycerate-3P => serine (module M00020, complete in this genome)]
1. 3-Phospho-D-glycerate <=> 3-Phosphonooxypyruvate. 3-Phospho-D-glycerate + NAD+ <=> 3-Phosphonooxypyruvate + NADH + H+ (R01513, EC 1.1.1.95). Catalysed by D-3-phosphoglycerate dehydrogenase / 2-oxoglutarate reductase: FHE72_20695.
2. 3-Phosphonooxypyruvate <=> O-Phospho-L-serine. O-Phospho-L-serine + 2-Oxoglutarate <=> 3-Phosphonooxypyruvate + L-Glutamate (R04173, EC 2.6.1.52). Catalysed by phosphoserine aminotransferase: serC (FHE72_20700).
3. O-Phospho-L-serine => L-Serine. O-Phospho-L-serine + H2O <=> L-Serine + Orthophosphate (R00582, EC 3.1.3.3). Catalysed by phosphoserine phosphatase: FHE72_12400.

[Glycine cleavage system (module M00621, partly present)]
1. Glycine + Lipoylprotein <=> [Protein]-S8-aminomethyldihydrolipoyllysine + CO2 (R03425, EC 1.4.4.2). Catalysed by glycine cleavage system P protein (glycine dehydrogenase) subunit 2: FHE72_14800.
2. [Protein]-S8-aminomethyldihydrolipoyllysine + Tetrahydrofolate <=> Dihydrolipoylprotein + 5,10-Methylenetetrahydrofolate + Ammonia (R04125, EC 2.1.2.10). Catalysed by glycine cleavage system T protein (aminomethyltransferase): gcvT (FHE72_14810).
3. Dihydrolipoylprotein => Lipoylprotein. Dihydrolipoylprotein + NAD+ <=> Lipoylprotein + NADH + H+ (R03815, EC 1.8.1.4). Catalysed by dihydrolipoyl dehydrogenase: lpdA (FHE72_02675), lpdA (FHE72_09010), lpdA (FHE72_14600).
4. From the substrate of step 2: Glycine + Tetrahydrofolate => Ammonia + 5,10-Methylenetetrahydrofolate. Glycine + Tetrahydrofolate + NAD+ <=> 5,10-Methylenetetrahydrofolate + Ammonia + CO2 + NADH + H+ (R01221, EC 1.4.1.27). Catalysed by glycine cleavage system P protein (glycine dehydrogenase) subunit 2: FHE72_14800; dihydrolipoyl dehydrogenase: lpdA; glycine cleavage system T protein (aminomethyltransferase): gcvT; glycine cleavage system H protein: gcvH (FHE72_19825).

[Further reactions]
  Glycine <=> L-Serine. 5,10-Methylenetetrahydrofolate + Glycine + H2O <=> Tetrahydrofolate + L-Serine (R00945, EC 2.1.2.1). Catalysed by glycine hydroxymethyltransferase: FHE72_22405.
  L-Serine => Pyruvate. L-Serine <=> Pyruvate + Ammonia (R00220, EC 4.3.1.17). Catalysed by L-serine dehydratase: sdaAB (FHE72_09615), sdaAA (FHE72_09620).
  L-Cystathionine <=> L-Cysteine. L-Cystathionine + H2O <=> L-Cysteine + Ammonia + 2-Oxobutanoate (R01001, EC 4.4.1.1). Catalysed by cystathionine gamma-lyase / homocysteine desulfhydrase: FHE72_15530.
  L-Threonine <=> Glycine. L-Threonine <=> Glycine + Acetaldehyde (R00751, EC 4.1.2.48). Catalysed by threonine aldolase: FHE72_12545.
  Glycine <=> L-2-Amino-3-oxobutanoic acid. Acetyl-CoA + Glycine <=> CoA + L-2-Amino-3-oxobutanoic acid (R00371, EC 2.3.1.29). Catalysed by glycine C-acetyltransferase: FHE72_22815.
  Glycine <=> L-Allothreonine. L-Allothreonine <=> Glycine + Acetaldehyde (R06171, EC 4.1.2.48). Catalysed by threonine aldolase: FHE72_12545.
  L-Serine <=> D-Serine (R00589, EC 5.1.1.10). Catalysed by amino-acid racemase: FHE72_17490.
  D-Serine <=> Pyruvate. D-Serine <=> Pyruvate + Ammonia (R00221, EC 4.3.1.18). Catalysed by D-serine dehydratase: FHE72_11070.
  L-Serine => Phosphatidylserine. CDP-diacylglycerol + L-Serine <=> CMP + Phosphatidylserine (R01800, EC 2.7.8.8). Catalysed by CDP-diacylglycerol---serine O-phosphatidyltransferase: pssA (FHE72_10825), pssA (FHE72_15460).
  L-Serine => L-Tryptophan. L-Serine + Indoleglycerol phosphate <=> L-Tryptophan + D-Glyceraldehyde 3-phosphate + H2O (R02722, EC 4.2.1.20). Catalysed by tryptophan synthase alpha chain: FHE72_13080.
  D-Glycerate => 2-Phospho-D-glycerate. D-Glycerate + ATP <=> 2-Phospho-D-glycerate + ADP (R08572, EC 2.7.1.165). Catalysed by glycerate 2-kinase: FHE72_22910.
  2-Phospho-D-glycerate <=> 3-Phospho-D-glycerate (R01518, EC 5.4.2.11, 5.4.2.12). Catalysed by 2,3-bisphosphoglycerate-dependent phosphoglycerate mutase: FHE72_01225, FHE72_05305, FHE72_07080, FHE72_14475, gpmA (FHE72_16780); 2,3-bisphosphoglycerate-independent phosphoglycerate mutase: FHE72_20330.

[Modules complete in this genome]
  Serine biosynthesis, glycerate-3P => serine (M00020)
  Threonine biosynthesis, aspartate => homoserine => threonine (M00018)
